MapMan bin: Protein modification > phosphorylation > atypical protein kinase (RIO)
Species: Trifolium pratense
Database: MapMan bin assignment (PLAZA 5.0)
Identifier: 18.4.21
Parent bin: Protein modification > phosphorylation

Genes assigned to this bin (4):
- TPR.G21069
- TPR.G23280
- TPR.G4936
- TPR.G2433
